Organism: Digitaria exilis
Source: MapMan bin assignment (PLAZA 5.0)

Genes assigned to this bin (7):
Dexi3A01G0004970, Dexi3B01G0005000, Dexi5A01G0009690, Dexi5B01G0010020, Dexi7A01G0016120, Dexi7B01G0016740, DexiUA01G0013570

MapMan bin: Secondary metabolism > terpenoids > mevalonate pathway > acetyl-CoA C-acyltransferase
Identifier: 9.1.1.1
Parent bin: Secondary metabolism > terpenoids > mevalonate pathway
